Oxidative Phosphorylation in Buchnera aphidicola str G002 Myzus persicae
Subsystem of EMBL GEMs Buchnera aphidicola str G002 Myzus persicae, a genome-scale metabolic model of Buchnera aphidicola str G002 Myzus persicae. It holds 13 reactions and 27 genes.
The model file names no subsystems; reactions are grouped by the subsystem or pathway that their identifiers have in BiGG, VMH, KEGG or MetaCyc, so a group may be only a fragment of its pathway.

1. ATP synthase (four protons for one ATP) (periplasm) (ATPS4rpp), EC 3.6.3.14
   ADP [cytosol] + Phosphate [cytosol] + 4 H+ [periplasm] => ATP [cytosol] + 3 H+ [cytosol] + H2O [cytosol]
   Genes: WP_025368666.1 and WP_025368667.1 and WP_025368668.1 and WP_025368669.1 and WP_025368670.1 and WP_025368671.1 and WP_025368672.1 and WP_079172786.1

2. Cytochrome oxidase bo3 (ubiquinol-8: 4 protons) (periplasm) (CYTBO3_4pp)
   4 H+ [cytosol] + 0.5 O2 [cytosol] + Ubiquinol-8 [cytosol] => H2O [cytosol] + Ubiquinone-8 [cytosol] + 4 H+ [periplasm]
   Genes: WP_025369093.1 and WP_025369094.1 and WP_025369095.1 and WP_025369096.1

3. NADH dehydrogenase (ubiquinone-8 & 3 protons) (NADH16), EC 1.6.5.3
   4 H+ [cytosol] + NADH [cytosol] + Ubiquinone-8 [cytosol] => NAD+ [cytosol] + Ubiquinol-8 [cytosol] + 3 H+ [extracellular space]
   Genes: WP_025368800.1 and WP_025368801.1 and WP_025368803.1 and WP_025368804.1 and WP_025368805.1 and WP_025368806.1 and WP_025368807.1 and WP_025368808.1 and WP_025368809.1 and WP_025368810.1 and WP_025368811.1 and WP_025404218.1 and WP_044006127.1

4. NADH dehydrogenase (ubiquinone-8 & 3 protons) (periplasm) (NADH16pp), EC 1.6.5.3
   4 H+ [cytosol] + NADH [cytosol] + Ubiquinone-8 [cytosol] => NAD+ [cytosol] + Ubiquinol-8 [cytosol] + 3 H+ [periplasm]
   Genes: WP_025368800.1 and WP_025368801.1 and WP_025368803.1 and WP_025368804.1 and WP_025368805.1 and WP_025368806.1 and WP_025368807.1 and WP_025368808.1 and WP_025368809.1 and WP_025368810.1 and WP_025368811.1 and WP_025404218.1 and WP_044006127.1

5. Thioredoxin reductase (NADPH) (TRDR), EC 1.8.1.9
   H+ + NADPH + Oxidized thioredoxin => NADP+ + Reduced thioredoxin  (cytosol)
   Genes: WP_025368951.1 or (WP_025368951.1 and WP_025369208.1)

6. Dimethyl sulfoxide reductase (Menaquinol 8) (periplasm) (DMSOR1pp)
   Menaquinol 8 [cytosol] + Dimethyl sulfoxide [periplasm] => Menaquinone 8 [cytosol] + Dimethyl sulfide [periplasm] + H2O [periplasm]

7. NADH dehydrogenase (menaquinone-8 & 3 protons) (periplasm) (NADH17pp), EC 1.6.5.3
   4 H+ [cytosol] + Menaquinone 8 [cytosol] + NADH [cytosol] => Menaquinol 8 [cytosol] + NAD+ [cytosol] + 3 H+ [periplasm]
   Genes: WP_025368800.1 and WP_025368801.1 and WP_025368803.1 and WP_025368804.1 and WP_025368805.1 and WP_025368806.1 and WP_025368807.1 and WP_025368808.1 and WP_025368809.1 and WP_025368810.1 and WP_025368811.1 and WP_025404218.1 and WP_044006127.1

8. Tetrathionate Dehydrogenase menaquinone 8  periplasm (TETDHpp1)
   Menaquinol 8 [cytosol] + Tetrathionate [periplasm] => Menaquinone 8 [cytosol] + 2 H+ [periplasm] + 2 Thiosulfate [periplasm]

9. NADH dehydrogenase (menaquinone-8 & 2 protons) (NADH7), EC 1.6.5.3
   3 H+ [cytosol] + Menaquinone 8 [cytosol] + NADH [cytosol] => Menaquinol 8 [cytosol] + NAD+ [cytosol] + 2 H+ [extracellular space]
   Genes: WP_025368800.1 and WP_025368801.1 and WP_025368803.1 and WP_025368804.1 and WP_025368805.1 and WP_025368806.1 and WP_025368807.1 and WP_025368808.1 and WP_025368809.1 and WP_025368810.1 and WP_025368811.1 and WP_025404218.1 and WP_044006127.1

10. Dimethyl sulfoxide reductase (Demethylmenaquinol 8) (periplasm) (DMSOR2pp)
   2-Demethylmenaquinol 8 [cytosol] + Dimethyl sulfoxide [periplasm] => 2-Demethylmenaquinone 8 [cytosol] + Dimethyl sulfide [periplasm] + H2O [periplasm]

11. NADH dehydrogenase (demethylmenaquinone-8 & 3 protons) (periplasm) (NADH18pp), EC 1.6.5.3
   2-Demethylmenaquinone 8 [cytosol] + 4 H+ [cytosol] + NADH [cytosol] => 2-Demethylmenaquinol 8 [cytosol] + NAD+ [cytosol] + 3 H+ [periplasm]
   Genes: WP_025368800.1 and WP_025368801.1 and WP_025368803.1 and WP_025368804.1 and WP_025368805.1 and WP_025368806.1 and WP_025368807.1 and WP_025368808.1 and WP_025368809.1 and WP_025368810.1 and WP_025368811.1 and WP_025404218.1 and WP_044006127.1

12. Trimethylamine N-oxide reductase (demethylmenaquinol 8) (periplasm) (TMAOR2pp)
   2-Demethylmenaquinol 8 [cytosol] + H+ [periplasm] + Trimethylamine N-oxide [periplasm] => 2-Demethylmenaquinone 8 [cytosol] + H2O [periplasm] + Trimethylamine [periplasm]

13. NADH dehydrogenase (demethylmenaquinone-8 & 2.8 protons) (NADH8), EC 1.6.5.3
   2-Demethylmenaquinone 8 [cytosol] + 3.8 H+ [cytosol] + NADH [cytosol] => 2-Demethylmenaquinol 8 [cytosol] + NAD+ [cytosol] + 2.8 H+ [extracellular space]
   Genes: WP_025368800.1 and WP_025368801.1 and WP_025368803.1 and WP_025368804.1 and WP_025368805.1 and WP_025368806.1 and WP_025368807.1 and WP_025368808.1 and WP_025368809.1 and WP_025368810.1 and WP_025368811.1 and WP_025404218.1 and WP_044006127.1